# Vancomycin resistance - Mycolicibacterium vaccae
KEGG pathway mvq01502
Organism: Mycolicibacterium vaccae (Prokaryotes > Bacteria > Actinomycetota > Mycolicibacterium)
The steps and any description are KEGG's general ones. This genome's genes are matched to them by orthology.
Class: Human Diseases > Drug resistance: antimicrobial

Genes
  MYVA_1601: D-alanyl-D-alanine dipeptidase [K08641; EC 3.4.13.22]
  lpqR (MYVA_5064): D-alanyl-D-alanine dipeptidase [K08641; EC 3.4.13.22]
  ddl (MYVA_2032): D-alanine--D-alanine ligase [K01921; EC 6.3.2.4]
  alr (MYVA_1237): alanine racemase [K01775; EC 5.1.1.1]
  murF (MYVA_3475): UDP-N-acetylmuramoyl-tripeptide--D-alanyl-D-alanine ligase [K01929; EC 6.3.2.10]
  mraY (MYVA_3474): phospho-N-acetylmuramoyl-pentapeptide-transferase [K01000; EC 2.7.8.13]
  murG (MYVA_3471): UDP-diphospho-muramoylpentapeptide beta-N-acetylglucosaminyltransferase [K02563; EC 2.4.1.227]
  MYVA_4296: peptidase M15 [K07260; EC 3.4.17.14]
